Lysine degradation in Thermotoga sp. (strain RQ2)
Subsystem of Path2Models BMID000000140437, a genome-scale metabolic model of Thermotoga sp. (strain RQ2). It holds 4 reactions and 1 gene.
The model assigns no subsystems; reactions are grouped by the KEGG pathway of their KEGG reaction, so a group may be only a fragment of its pathway. Arrows are two-way because the pipeline did not curate directions.

1. L-3-Aminobutyryl-CoA ammonia-lyase, EC 4.3.1.14
   NH4(+) + crotonoyl-CoA(4-) <-> L-3-aminobutanoyl-CoA(3-)  (intracellular)

2. L-erythro-3,5-diaminohexanoate:NAD+ oxidoreductase (deaminating), EC 1.4.1.11, 1.4.1.-
   H(+) + NADH(2-) + NH4(+) + (5S)-5-amino-3-oxohexanoic acid zwitterion <-> (3S,5S)-3,5-diammoniohexanoate + H2O + NAD(+)  (intracellular)

3. (3S)-3,6-Diaminohexanoate 5,6-aminomutase, EC 5.4.3.3
   (3S)-3,6-diammoniohexanoate <-> (3S,5S)-3,5-diammoniohexanoate  (intracellular)

4. L-Lysine 2,3-aminomutase, EC 5.4.3.2
   L-lysinium(1+) <-> (3S)-3,6-diammoniohexanoate  (intracellular)
   Genes: MetaCyc_GH49_857_MONOMER